Creatine biosynthesis in Metarhizium anisopliae BRIP 53293

Class: Amine and polyamine biosynthesis. Proteins placed by automatic annotation (unreviewed entries).

Other members. Genes: H634G_09570 (A0A0D9NMR0)
